Tetrahydrofolate interconversion in Labilithrix luteola

Class: One-carbon metabolism. Proteins placed by automatic annotation (unreviewed entries).

Member: glycine hydroxymethyltransferase (EC 2.1.2.1). Genes: glyA (AKJ09_05921, A0A0K1Q0K0)
  (6R)-5,10-methylene-5,6,7,8-tetrahydrofolate + glycine + H2O = (6S)-5,6,7,8-tetrahydrofolate + L-serine [RHEA:15481]
Member: formate--tetrahydrofolate ligase (EC 6.3.4.3). Genes: fhs (AKJ09_02730, A0A0K1PRP9)
  (6S)-5,6,7,8-tetrahydrofolate + formate + ATP = (6R)-10-formyltetrahydrofolate + ADP + phosphate [RHEA:20221]
Member: methylenetetrahydrofolate dehydrogenase (NADP(+)) (EC 1.5.1.5); methenyltetrahydrofolate cyclohydrolase (EC 3.5.4.9). Genes: folD (AKJ09_08646, A0A0K1Q8B6)
  (6R)-5,10-methylene-5,6,7,8-tetrahydrofolate + NADP(+) = (6R)-5,10-methenyltetrahydrofolate + NADPH [RHEA:22812]
  (6R)-5,10-methenyltetrahydrofolate + H2O = (6R)-10-formyltetrahydrofolate + H(+) [RHEA:23700]
Other members. Genes: AKJ09_07593 (A0A0K1Q691)
